# Protein biosynthesis > translation initiation > Pre-Initiation Complex (PIC) module > eIF3 mRNA-to-PIC binding complex

Organism: Solanum lycopersicum
Source: MapMan bin assignment (MapMan store resource 539)

Protein biosynthesis > translation initiation > Pre-Initiation Complex (PIC) module > eIF3 mRNA-to-PIC binding complex > component eIF3a (2):
- LOC101260094 (eukaryotic translation initiation factor 3 subunit A-like)
- LOC101263839 (eukaryotic translation initiation factor 3 subunit A-like)

Protein biosynthesis > translation initiation > Pre-Initiation Complex (PIC) module > eIF3 mRNA-to-PIC binding complex > component eIF3j (1):
LOC101255357

Protein biosynthesis > translation initiation > Pre-Initiation Complex (PIC) module > eIF3 mRNA-to-PIC binding complex > component eIF3k (1):
LOC101266955

Protein biosynthesis > translation initiation > Pre-Initiation Complex (PIC) module > eIF3 mRNA-to-PIC binding complex > component eIF3l (1):
- LOC101260365 (uncharacterized LOC101260365)

Protein biosynthesis > translation initiation > Pre-Initiation Complex (PIC) module > eIF3 mRNA-to-PIC binding complex > component eIF3m (1):
LOC101255548

Protein biosynthesis > translation initiation > Pre-Initiation Complex (PIC) module > eIF3 mRNA-to-PIC binding complex > component eIF3b (1):
LOC101267059

Protein biosynthesis > translation initiation > Pre-Initiation Complex (PIC) module > eIF3 mRNA-to-PIC binding complex > component eIF3c (3):
LOC101248584, Solyc01g102560, Solyc01g102590

Protein biosynthesis > translation initiation > Pre-Initiation Complex (PIC) module > eIF3 mRNA-to-PIC binding complex > component eIF3d (1):
LOC101252350

Protein biosynthesis > translation initiation > Pre-Initiation Complex (PIC) module > eIF3 mRNA-to-PIC binding complex > component eIF3e (1):
- LOC101265974 (eukaryotic translation initiation factor 3 subunit E)

Protein biosynthesis > translation initiation > Pre-Initiation Complex (PIC) module > eIF3 mRNA-to-PIC binding complex > component eIF3f (2):
- LOC101255595 (eukaryotic translation initiation factor 3 subunit F)
- LOC101255947 (eukaryotic translation initiation factor 3 subunit F)

Protein biosynthesis > translation initiation > Pre-Initiation Complex (PIC) module > eIF3 mRNA-to-PIC binding complex > component eIF3g (4):
- LOC101263343 (uncharacterized LOC101263343)
- LOC101267876 (uncharacterized LOC101267876)
- LOC104648988 (bZIP transcription factor 17-like)
- Solyc08g074840

Protein biosynthesis > translation initiation > Pre-Initiation Complex (PIC) module > eIF3 mRNA-to-PIC binding complex > component eIF3h (1):
- LOC101259786 (eukaryotic translation initiation factor 3 subunit H)

Protein biosynthesis > translation initiation > Pre-Initiation Complex (PIC) module > eIF3 mRNA-to-PIC binding complex > component eIF3i (1):
LOC101262979

Identifier: 17.3.1.3
Parent bin: Protein biosynthesis > translation initiation > Pre-Initiation Complex (PIC) module
Child terms with annotated genes: Protein biosynthesis > translation initiation > Pre-Initiation Complex (PIC) module > eIF3 mRNA-to-PIC binding complex > component eIF3a (2); Protein biosynthesis > translation initiation > Pre-Initiation Complex (PIC) module > eIF3 mRNA-to-PIC binding complex > component eIF3j (1); Protein biosynthesis > translation initiation > Pre-Initiation Complex (PIC) module > eIF3 mRNA-to-PIC binding complex > component eIF3k (1); Protein biosynthesis > translation initiation > Pre-Initiation Complex (PIC) module > eIF3 mRNA-to-PIC binding complex > component eIF3l (1); Protein biosynthesis > translation initiation > Pre-Initiation Complex (PIC) module > eIF3 mRNA-to-PIC binding complex > component eIF3m (1); Protein biosynthesis > translation initiation > Pre-Initiation Complex (PIC) module > eIF3 mRNA-to-PIC binding complex > component eIF3b (1); Protein biosynthesis > translation initiation > Pre-Initiation Complex (PIC) module > eIF3 mRNA-to-PIC binding complex > component eIF3c (3); Protein biosynthesis > translation initiation > Pre-Initiation Complex (PIC) module > eIF3 mRNA-to-PIC binding complex > component eIF3d (1); Protein biosynthesis > translation initiation > Pre-Initiation Complex (PIC) module > eIF3 mRNA-to-PIC binding complex > component eIF3e (1); Protein biosynthesis > translation initiation > Pre-Initiation Complex (PIC) module > eIF3 mRNA-to-PIC binding complex > component eIF3f (2); Protein biosynthesis > translation initiation > Pre-Initiation Complex (PIC) module > eIF3 mRNA-to-PIC binding complex > component eIF3g (4); Protein biosynthesis > translation initiation > Pre-Initiation Complex (PIC) module > eIF3 mRNA-to-PIC binding complex > component eIF3h (1); Protein biosynthesis > translation initiation > Pre-Initiation Complex (PIC) module > eIF3 mRNA-to-PIC binding complex > component eIF3i (1)
